Organism: Spirosoma linguale DSM 74. Proteins placed by automatic annotation (unreviewed entries).

Sub-pathway: (S)-tetrahydrodipicolinate from L-aspartate
Step 1 of 4: aspartate kinase (EC 2.7.2.4). Genes: Slin_5565 (D2QRU9), Slin_5632 (D2QS15)
  L-aspartate + ATP = 4-phospho-L-aspartate + ADP [RHEA:23776]
Step 1 of 4: aspartate kinase (EC 2.7.2.4); homoserine dehydrogenase (EC 1.1.1.3). Genes: Slin_4514 (D2QMT1)
  L-aspartate + ATP = 4-phospho-L-aspartate + ADP [RHEA:23776]
  L-homoserine + NADP(+) = L-aspartate 4-semialdehyde + NADPH + H(+) [RHEA:15761]
  L-homoserine + NAD(+) = L-aspartate 4-semialdehyde + NADH + H(+) [RHEA:15757]
Step 2 of 4: aspartate-semialdehyde dehydrogenase (EC 1.2.1.11). Genes: asd (Slin_5364, D2QEY8)
  L-aspartate 4-semialdehyde + phosphate + NADP(+) = 4-phospho-L-aspartate + NADPH + H(+) [RHEA:24284]
Step 3 of 4: 4-hydroxy-tetrahydrodipicolinate synthase (EC 4.3.3.7). Genes: dapA (Slin_2538, D2QGP8)
  L-aspartate 4-semialdehyde + pyruvate = (2S,4S)-4-hydroxy-2,3,4,5-tetrahydrodipicolinate + H2O + H(+) [RHEA:34171]
Step 4 of 4: 4-hydroxy-tetrahydrodipicolinate reductase (EC 1.17.1.8). Genes: dapB (Slin_0244, D2QD79)
  (S)-2,3,4,5-tetrahydrodipicolinate + NAD(+) + H2O = (2S,4S)-4-hydroxy-2,3,4,5-tetrahydrodipicolinate + NADH + H(+) [RHEA:35323]
  (S)-2,3,4,5-tetrahydrodipicolinate + NADP(+) + H2O = (2S,4S)-4-hydroxy-2,3,4,5-tetrahydrodipicolinate + NADPH + H(+) [RHEA:35331]

Sub-pathway: DL-2,6-diaminopimelate from LL-2,6-diaminopimelate
Step 1 of 1: diaminopimelate epimerase (EC 5.1.1.7). Genes: dapF (Slin_1455, D2QN21)
  (2S,6S)-2,6-diaminopimelate = meso-2,6-diaminopimelate [RHEA:15393]

Sub-pathway: L-lysine from DL-2,6-diaminopimelate
Step 1 of 1: diaminopimelate decarboxylase (EC 4.1.1.20). Genes: lysA (Slin_0227, D2QCI1)
  meso-2,6-diaminopimelate + H(+) = L-lysine + CO2 [RHEA:15101]

Pathway: L-lysine biosynthesis via DAP pathway (amino-acid biosynthesis) in Spirosoma linguale DSM 74.
